XMP biosynthesis via de novo pathway in Anaerobium acetethylicum

Class: Purine metabolism. Proteins placed by automatic annotation (unreviewed entries).

Sub-pathway: XMP from IMP
Step 1 of 1: IMP dehydrogenase (EC 1.1.1.205). Genes: guaB (SAMN05421730_10059, A0A1D3TRS9)
  IMP + NAD(+) + H2O = XMP + NADH + H(+) [RHEA:11708]
